L-asparagine degradation I

Organism: Triticum urartu
Source: WheataCyc enzyme list, placed on PMN pathways by enzyme name (computationally predicted pathway/genome database)

Identifier: ASPARAGINE-DEG1-PWY
Pathway class: L-asparagine Degradation
Evidence in the reference record: experimental

Summary (from the reference record of this pathway):
Asparagine is the first amino acid discovered in plants. It is the major nitrogen transport and storage compound. In plants, asparagine is further metabolized in two routes, via asparaginase (see asparagine degradation I) or asparagine aminotransferase (see asparagine degradation II). Studies in pea suggested that the predominant route differs in different tissues. The asparaginase pathway predominates in seeds, whereas the aminotransferase pathway predominates in leaves. In the asparaginase pathway, as depicted here, asparagine is deaminated to release aspartate and ammonia. The liberated ammonia is reassimilated and utilized in synthesis of all nitrogen-containing-compounds of the cell and in particular the amino acids. In plants, there is no evidence that the other product aspartate is further metabolized to phosphoenolpyruvate as depicted in the MetaCyc human pathway (asparagine degradation I).

Reactions in order:
1. L-asparagine + H2O => L-aspartate + ammonium (EC 3.5.1.38, 3.5.1.1; ASPARAGHYD-RXN; location: periplasm (sensu Gram-negative Bacteria), cytosol)
   enzyme: L-asparaginase, encoded by TuG1812G0200004654.01
   enzyme: asparaginase, encoded by TuG1812G0200005527.01, TuG1812G0200005529.01, TuG1812G0200005530.01, TuG1812G0200006195.01, TuG1812G0200006234.01

Genes (6): TuG1812G0200004654.01, TuG1812G0200005527.01, TuG1812G0200005529.01, TuG1812G0200005530.01, TuG1812G0200006195.01, TuG1812G0200006234.01
